GMP biosynthesis in Flavobacterium aquicola

Class: Purine metabolism. Proteins placed by automatic annotation (unreviewed entries).

Sub-pathway: GMP from XMP (L-Gln route)
Step 1 of 1: GMP synthase (glutamine-hydrolyzing) (EC 6.3.5.2). Genes: guaA (C8P67_101481, A0A3E0EUX2)
  XMP + L-glutamine + ATP + H2O = GMP + L-glutamate + AMP + diphosphate + 2 H(+) [RHEA:11680]
